Lysine degradation - Vibrio cholerae O1 O395
KEGG pathway vcr00310
Organism: Vibrio cholerae O1 O395 (Prokaryotes > Bacteria > other Gammaproteobacteria > Vibrio)
The steps and any description are KEGG's general ones. This genome's genes are matched to them by orthology.
Class: Metabolism > Amino acid metabolism

Reactions:
* 5-Oxopentanoate <=> Glutarate. 5-Oxopentanoate + NAD+ + H2O <=> Glutarate + NADH + H+ (R02401, EC 1.2.1.20). Catalysed by succinate-semialdehyde dehydrogenase / glutarate-semialdehyde dehydrogenase: gabD (VC395_1860).
* (S)-2-Hydroxyglutarate => 2-Oxoglutarate. (S)-2-Hydroxyglutarate + Quinone <=> 2-Oxoglutarate + Hydroquinone (R12217, EC 1.1.5.13). Catalysed by (S)-2-hydroxyglutarate dehydrogenase: VC395_A0140.
* Crotonoyl-CoA => (S)-3-Hydroxybutanoyl-CoA. (S)-3-Hydroxybutanoyl-CoA <=> Crotonoyl-CoA + H2O (R03026, EC 4.2.1.17). Catalysed by 3-hydroxyacyl-CoA dehydrogenase / enoyl-CoA hydratase / 3-hydroxybutyryl-CoA epimerase: yfcX (VC395_1061); 3-hydroxyacyl-CoA dehydrogenase / enoyl-CoA hydratase / 3-hydroxybutyryl-CoA epimerase / enoyl-CoA isomerase: fadB (VC395_0197).
* (S)-3-Hydroxybutanoyl-CoA <=> Acetoacetyl-CoA. (S)-3-Hydroxybutanoyl-CoA + NAD+ <=> Acetoacetyl-CoA + NADH + H+ (R01975, EC 1.1.1.35). Catalysed by 3-hydroxyacyl-CoA dehydrogenase / enoyl-CoA hydratase / 3-hydroxybutyryl-CoA epimerase: yfcX; 3-hydroxyacyl-CoA dehydrogenase / enoyl-CoA hydratase / 3-hydroxybutyryl-CoA epimerase / enoyl-CoA isomerase: fadB.
* Acetoacetyl-CoA => Acetyl-CoA. 2 Acetyl-CoA <=> CoA + Acetoacetyl-CoA (R00238, EC 2.3.1.9). Catalysed by acetyl-CoA C-acetyltransferase: VC395_A0622.
* L-Lysine <=> D-Lysine (R00460, EC 5.1.1.10). Catalysed by amino-acid racemase: VC395_1431.
* (R)-2-Hydroxyglutarate <=> 2-Oxoglutarate (R13036, EC 1.1.-.-). Catalysed by (R)-2-hydroxyglutarate dehydrogenase: VC395_1317.
* [Dihydrolipoyllysine-residue succinyltransferase] S-glutaryldihydrolipoyllysine => Glutaryl-CoA. Glutaryl-CoA + Enzyme N6-(dihydrolipoyl)lysine <=> CoA + [Dihydrolipoyllysine-residue succinyltransferase] S-glutaryldihydrolipoyllysine (R02571, EC 2.3.1.61). Catalysed by 2-oxoglutarate dehydrogenase E2 component (dihydrolipoamide succinyltransferase): sucB (VC395_2201).
* Enzyme N6-(dihydrolipoyl)lysine => Enzyme N6-(lipoyl)lysine. Enzyme N6-(dihydrolipoyl)lysine + NAD+ <=> Enzyme N6-(lipoyl)lysine + NADH + H+ (R07618, EC 1.8.1.4). Catalysed by dihydrolipoyl dehydrogenase: lpdA (VC395_2527), VC395_2751.
* L-Lysine => Cadaverine. L-Lysine <=> Cadaverine + CO2 (R00462, EC 4.1.1.18). Catalysed by lysine decarboxylase: cadA (VC395_0310).
* 4-Trimethylammoniobutanal => 4-Trimethylammoniobutanoate. 4-Trimethylammoniobutanal + NAD+ + H2O <=> 4-Trimethylammoniobutanoate + NADH + H+ (R03283, EC 1.2.1.3). Catalysed by aldehyde dehydrogenase (NAD+): aldA-1 (VC395_0836).
